Pathway: Ubiquinone and other terpenoid-quinone biosynthesis - Defluviitoga tunisiensis
KEGG pathway dtn00130
Organism: Defluviitoga tunisiensis (Prokaryotes > Bacteria > Thermotogota > Defluviitoga)
Genes are placed on KEGG's reference pathway by orthology. The organism may not use every step.
Class: Metabolism > Metabolism of cofactors and vitamins

Ubiquinone (UQ), also called coenzyme Q, and plastoquinone (PQ) are electron carriers in oxidative phosphorylation and photosynthesis, respectively. The quinoid nucleus of ubiquinone is derived from the shikimate pathway; 4-hydroxybenzoate is directly formed from chorismate in bacteria, while it can be formed from either chorismate or tyrosine in yeast. The following biosynthesis of terpenoid moiety involves reactions of prenylation, decarboxylation, and three hydroxylations alternating with three methylations. The order of these reactions are somewhat different between bacteria and yeast. Phylloquinone (vitamin K1), menaquinone (vitamin K2), and tocopherol (vitamin E) are fat-soluble vitamins. Phylloquinone is a compound present in all photosynthetic plants serving as a cofactor for photosystem I-mediated electron transport. Menaquinone is an obligatory component of the electron-transfer pathway in bacteria.

Reactions:
* Phylloquinone => Phylloquinol. Phylloquinone + NADH + H+ <=> Phylloquinol + NAD+ (R03816, EC 1.6.5.2). Catalysed by NAD(P)H dehydrogenase (quinone): wrbA (DTL3_0336).
* Menaquinone => Menaquinol. Menaquinone + H+ + NADH <=> Menaquinol + NAD+ (R02964, EC 1.6.5.2). Catalysed by NAD(P)H dehydrogenase (quinone): wrbA.
